Nitrotoluene degradation in unclassified Roseburia (metagenomic species pangenome msp_0441)
Subsystem of Gut microbiome atlas model msp_0441, a genome-scale metabolic model of unclassified Roseburia (metagenomic species pangenome msp_0441). It holds 3 reactions.
The model file names no subsystems; reactions are grouped by the subsystem or pathway that their identifiers have in BiGG, VMH, KEGG or MetaCyc, so a group may be only a fragment of its pathway.

1. rxn07804, EC 1.-.-.-
   2 NADPH + 2 H+ + Trinitrotoluene => H2O + 2 NADP + 4-Hydroxylamino-2,6-dinitrotoluene  (cytosol)

2. rxn07807, EC 1.-.-.-
   2 NADH + 2 H+ + Trinitrotoluene => H2O + 2 NAD + 4-Hydroxylamino-2,6-dinitrotoluene  (cytosol)

3. rxn07832, EC 1.-.-.-
   2 NADH + 2 H+ + Trinitrotoluene <=> H2O + 2 NAD + 2-Hydroxylamino-4,6-dinitrotoluene  (cytosol)